Hydrogen sulfide biosynthesis in Pestalotiopsis fici W106-1

Class: Sulfur metabolism. Proteins placed by automatic annotation (unreviewed entries).

Sub-pathway: sulfite from sulfate
Step 1 of 3: sulfate adenylyltransferase (EC 2.7.7.4); adenylyl-sulfate kinase (EC 2.7.1.25). Genes: MET3 (PFICI_09712, W3WUY9)
  sulfate + ATP + H(+) = adenosine 5'-phosphosulfate + diphosphate [RHEA:18133]
  adenosine 5'-phosphosulfate + ATP = 3'-phosphoadenylyl sulfate + ADP + H(+) [RHEA:24152]
Step 2 of 3: adenylyl-sulfate kinase (EC 2.7.1.25). Genes: PFICI_01920 (W3XRF3)
  adenosine 5'-phosphosulfate + ATP = 3'-phosphoadenylyl sulfate + ADP + H(+) [RHEA:24152]
